AGORA2 Arcobacter butzleri ED 1: Methionine and cysteine metabolism
Organism: Arcobacter butzleri ED 1
23 reactions and 28 genes.

1. Methyltransferase, EC 2.1.1.-
   5 Methyltetrahydropteroyltri L glutamate + S-Adenosyl-L-homocysteine + H+ ⇌ S-Adenosyl-L-methionine + Tetrahydropteroyltri L glutamate  (cytosol)
   Genes: ABED_RS09445

2. S-adenosyl-L-methionine:S-adenosyl-L-methionine 3-amino-3-carboxypropyltransferase
   3 S-Adenosyl-L-methionine ⇌ 3 5-Methylthioadenosine + 4 H+ + Nicotianamine  (cytosol)
   Genes: ABED_RS10880 or ABED_RS10115

3. Adenosylhomocysteinase, EC 3.3.1.1
   S-Adenosyl-L-homocysteine + H2O ⇌ Adenosine + L-homocysteine  (cytosol)
   Genes: WP_014468087.1 or ABED_RS01360 or ABED_RS01275

4. O-Acetyl-L-homoserine acetate-lyase, EC 2.5.1.49
   O-Acetyl-L-homoserine + Reduced thioredoxin + thiosulfate(2-) ⇌ Acetate + H+ + L-homocysteine + Sulfite + Oxidized thioredoxin  (cytosol)
   Genes: ABED_RS10105

5. cysteine synthase (Thiosulfate), EC 2.5.1.47
   O-Acetyl-L-serine + Reduced thioredoxin + thiosulfate(2-) ⇌ Acetate + L-cysteine + H+ + Sulfite + Oxidized thioredoxin  (cytosol)
   Genes: ABED_RS10115 or ABED_RS10880

6. Cysteine Desulfhydrase, EC 4.4.1.1
   L-cysteine + H2O → Hydrogen sulfide + Ammonium + Pyruvate  (cytosol)
   Genes: ABED_RS07950 or ABED_RS01535

7. O-acetylhomoserine (thiol)-lyase, EC 2.5.1.49
   O-Acetyl-L-homoserine + Hydrogen sulfide → Acetate + H+ + L-homocysteine  (cytosol)
   Genes: 944546.4.1974.peg

8. Cystathionine Beta-Synthase, EC 4.2.1.22
   L-homocysteine + L-serine → L-cystathionine + H2O  (cytosol)
   Genes: 944546.4.1976_5.peg or 944546.4.2122_5.peg

9. Cystathionine G-Lyase, EC 4.4.1.1
   L-cystathionine + H2O → 2-Oxobutanoate + L-cysteine + Ammonium  (cytosol)
   Genes: ABED_RS07950

10. O-succinylhomoserine lyase (elimination), reversible, EC 4.2.99.9
   H2O + O-Succinyl-L-homoserine ⇌ 2-Oxobutanoate + H+ + Ammonium + Succinate  (cytosol)
   Genes: ABED_RS07955 or WP_014469122.1 or WP_014469121.1

11. O-succinylhomoserine lyase reversible, EC 4.2.99.9
   L-cysteine + O-Succinyl-L-homoserine ⇌ L-cystathionine + H+ + Succinate  (cytosol)
   Genes: WP_014469122.1 or ABED_RS07955 or WP_014469121.1

12. cystathionine b-lyase, EC 4.4.1.8
   L-cystathionine + H2O → L-homocysteine + Ammonium + Pyruvate  (cytosol)
   Genes: 944546.4.302_18.peg

13. Methionine Synthase, EC 2.1.1.13
   5-Methyltetrahydrofolate + L-homocysteine → H+ + L-methionine + 5,6,7,8-Tetrahydrofolate  (cytosol)
   Genes: 944546.4.109.peg

14. Methionine Adenosyltransferase, EC 2.5.1.6
   ATP + H2O + L-methionine → S-Adenosyl-L-methionine + phosphate + Diphosphate  (cytosol)
   Genes: ABED_RS02140

15. 5 methyltetrahydropteroyltriglutamate homocysteine S methyltransferase, EC 2.1.1.14
   5 Methyltetrahydropteroyltri L glutamate + L-homocysteine → L-methionine + Tetrahydropteroyltri L glutamate  (cytosol)
   Genes: 944546.4.1845_18.peg

16. O-Acetyl-L-homoserine succinate-lyase (adding cysteine), EC 2.5.1.48
   O-Acetyl-L-homoserine + L-cysteine → Acetate + L-cystathionine + H+  (cytosol)
   Genes: 944546.4.1572.peg

17. cysteine synthase, EC 2.5.1.47
   O-Acetyl-L-serine + Hydrogen sulfide → Acetate + L-cysteine + H+  (cytosol)
   Genes: 944546.4.1976_5.peg or 944546.4.2122_5.peg

18. 3-Mercaptopyruvate:Cyanide Sulfurtransferase, EC 2.8.1.2
   3-mercaptopyruvate + Sulfite → Pyruvate + thiosulfate(2-)  (cytosol)
   Genes: ABED_RS10525 or WP_004511125.1

19. homoserine O-trans-acetylase, EC 2.3.1.31
   Acetyl-CoA + L-homoserine ⇌ O-Acetyl-L-homoserine + CoA  (cytosol)
   Genes: 944546.4.1289.peg

20. 3-Mercaptopyruvate Sulfurtransferase, EC 2.8.1.2
   hydrogen cyanide + 3-mercaptopyruvate → H+ + Pyruvate + thiocyanate  (cytosol)
   Genes: WP_004511125.1 or ABED_RS10525

21. RE3009C
   Phosphoadenosine phosphosulfate + Reduced thioredoxin → 2 H+ + adenosine 3,5-bismonophosphate(4-) + Sulfite + Oxidized thioredoxin  (cytosol)
   Genes: ABED_RS10125 and ABED_RS10125

22. S-ribosylhomocysteine cleavage enzyme, EC 4.4.1.21
   S-Ribosyl-L-homocysteine → 4,5-dihydroxy-2,3-pentanedione + L-homocysteine  (cytosol)
   Genes: ABED_RS00515 or WP_014467978.1

23. Serine acetyltransferase (EC 2.3.1.30)
   Acetyl-CoA + L-serine → O-Acetyl-L-serine + CoA  (cytosol)
   Genes: 944546.4.632_1.peg or 944546.4.915_1.peg